Polyketide sugar unit biosynthesis - Congregicoccus parvus
KEGG pathway oba00523
Organism: Congregicoccus parvus (Prokaryotes > Bacteria > Verrucomicrobiota > Congregicoccus)
Genes are placed on KEGG's reference pathway by orthology. The organism may not use every step.
Only part of this genome's gene assignments is listed here.
Class: Metabolism > Metabolism of terpenoids and polyketides

dTDP-L-Rha biosynthesis, Glc-1P => dTDP-L-Rha (module M00793, partly present):
(1) D-Glucose 1-phosphate => dTDP-glucose. dTTP + D-Glucose 1-phosphate <=> Diphosphate + dTDP-glucose (R02328, EC 2.7.7.24). Catalysed by glucose-1-phosphate thymidylyltransferase: rfbA (ASA1KI_45690).
(2) dTDP-glucose => dTDP-4-oxo-6-deoxy-D-glucose. dTDP-glucose <=> dTDP-4-oxo-6-deoxy-D-glucose + H2O (R06513, EC 4.2.1.46). Catalysed by dTDP-glucose 4,6-dehydratase: rfbB (ASA1KI_45680).
(3) dTDP-4-oxo-6-deoxy-D-glucose <=> dTDP-4-dehydro-beta-L-rhamnose (R06514, EC 5.1.3.13). Catalysed by dTDP-4-dehydrorhamnose 3,5-epimerase: rfbC (ASA1KI_44520).
(4) dTDP-4-dehydro-beta-L-rhamnose => dTDP-L-rhamnose. Reaction R02777.
